Carbohydrate-active enzymes of one genome, by CAZy family (locus or protein name [GenBank protein]).
Glycoside Hydrolases (GH) in 12 proteins; GlycosylTransferases (GT) in 32 proteins; Carbohydrate Esterases (CE) in 2 proteins; Carbohydrate-Binding Modules (CBM) in 6 proteins

GH3
  F0U83_06520 (NagZ) [QEQ98359.1]
GH23
  F0U83_04100 (MltF) [QEQ95951.1]
  F0U83_10680 [QEQ97140.1]
  F0U83_10895 [QEQ97177.1]
GH23+CBM50+CBM50+CBM50
  F0U83_09740 [QEQ96981.1]
GH24
  F0U83_05920 [QEQ96280.1]
GH73
  F0U83_03155 (FlgJ) [QEQ95781.1]
GH102
  F0U83_06960 [QEQ96466.1]
GH103
  F0U83_02515 (MltB) [QEQ95666.1]
GH186
  F0U83_05355 [QEQ96175.1]
GHnc
  F0U83_10140 (MltG) [QEQ97043.1]
  F0U83_02520 [QEQ95667.1]
GT1
  F0U83_14785 (fragment) [QEQ97878.1]
GT2
  F0U83_15380 [QEQ97980.1]
  F0U83_03575 [QEQ95856.1]
  F0U83_03555 [QEQ95852.1]
  F0U83_11640 [QEQ97309.1]
  F0U83_01330 [QEQ95451.1]
  F0U83_05360 (MdoH) [QEQ98346.1]
GT2+GTnc
  F0U83_03635 [QEQ95867.1]
GT4
  F0U83_01315 [QEQ95448.1]
  F0U83_04305 [QEQ95989.1]
  F0U83_02090 [QEQ95590.1]
  F0U83_08400 [QEQ96734.1]
  F0U83_01345 [QEQ95454.1]
  F0U83_03565 [QEQ95854.1]
  F0U83_01340 [QEQ95453.1]
  F0U83_01320 [QEQ95449.1]
  F0U83_04295 [QEQ95987.1]
GT19
  F0U83_02820 (LpxB) [QEQ95726.1]
GT28
  F0U83_04520 (MurG) [QEQ96027.1]
GT30
  F0U83_01360 [QEQ95457.1]
GT51
  F0U83_15115 (MrcB) [QEQ97936.1]
  F0U83_01740 [QEQ95528.1]
  F0U83_16480 (PbpC) [QEQ98180.1]
GT83
  F0U83_00435 [QEQ95289.1]
GT107
  F0U83_03700 [QEQ95879.1]
GT119
  F0U83_02510 (RodA) [QEQ95665.1]
  F0U83_04515 (FtsW) [QEQ98328.1]
GT121
  F0U83_01335 [QEQ95452.1]
GTnc
  F0U83_03560 [QEQ95853.1]
  F0U83_14320 [QEQ97801.1]
  F0U83_03640 [QEQ95868.1]
CE4
  F0U83_10610 (PuuE) [QEQ97126.1]
CE11
  F0U83_04550 [QEQ96033.1]
CBM50
  F0U83_06090 (LysM) [QEQ96309.1]
  F0U83_15960 [QEQ98085.1]
  F0U83_00115 [QEQ95234.1]
  F0U83_13640 [QEQ97676.1]
  F0U83_02880 [QEQ95737.1]

Name of this entry: Neptunomonas concharum JCM17730.